Oxidative phosphorylation in Aphis gossypii

Class: Energy metabolism. Proteins placed by automatic annotation (unreviewed entries).

Member: cytochrome-c oxidase (EC 7.1.1.9). Genes: COI (B6S8I2), A0A1X9KSV3, A0A1X9KSV5, A0A1X9KSX7, A0A1X9KW32, A0A1X9KW40, A0A1X9KWJ2, A0A1X9L2R2, COX1 (A0A6M5UCL7)
  4 Fe(II)-[cytochrome c] + O2 + 8 H(+)(in) = 4 Fe(III)-[cytochrome c] + 2 H2O + 4 H(+)(out) [RHEA:11436]
